# Lipoic acid metabolism - Erythrobacteraceae bacterium WH01K
KEGG pathway ebk00785
Organism: Erythrobacteraceae bacterium WH01K (Prokaryotes > Bacteria > Alphaproteobacteria > unclassified Erythrobacteraceae)
Derived from the reference map by orthology, which does not show that the pathway is active here.
Only part of this genome's gene assignments is listed here.
Class: Metabolism > Metabolism of cofactors and vitamins

Lipoic acid biosynthesis, plants and bacteria, octanoyl-ACP => dihydrolipoyl-E2/H (module M00881, complete in this genome)
1) Octanoyl-[acp] => [Lipoyl-carrier protein E2]-N6-octanoyl-L-lysine. Octanoyl-[acp] + Lipoyl-carrier protein E2 <=> [Lipoyl-carrier protein E2]-N6-octanoyl-L-lysine + Acyl-carrier protein (R12427, EC 2.3.1.181). Catalysed by lipoyl(octanoyl) transferase: lipB (PF049_04715).
2) [Lipoyl-carrier protein E2]-N6-octanoyl-L-lysine => Enzyme N6-(dihydrolipoyl)lysine. [Lipoyl-carrier protein E2]-N6-octanoyl-L-lysine + [Fe-S] cluster scaffold protein carrying a [4Fe-4S]2+ cluster + 2 S-Adenosyl-L-methionine + 2 Reduced [2Fe-2S] ferredoxin + 8 H+ <=> Enzyme N6-(dihydrolipoyl)lysine + [Fe-S] cluster scaffold protein + 2 Hydrogen sulfide + 4 Fe2+ + 2 L-Methionine + 2 5'-Deoxyadenosine + 2 Oxidized [2Fe-2S] ferredoxin (R12423, EC 2.8.1.8). Catalysed by lipoyl synthase: lipA (PF049_09265).
3) From the substrate of step 1: Octanoyl-[acp] => [Glycine cleavage system H]-N6-octanoyl-L-lysine. Octanoyl-[acp] + Glycine cleavage system H <=> [Glycine cleavage system H]-N6-octanoyl-L-lysine + Acyl-carrier protein (R12428, EC 2.3.1.181). Catalysed by lipoyl(octanoyl) transferase: lipB.
4) [Glycine cleavage system H]-N6-octanoyl-L-lysine => Dihydrolipoylprotein. [Glycine cleavage system H]-N6-octanoyl-L-lysine + [Fe-S] cluster scaffold protein carrying a [4Fe-4S]2+ cluster + 2 S-Adenosyl-L-methionine + 2 Reduced [2Fe-2S] ferredoxin + 8 H+ <=> Dihydrolipoylprotein + [Fe-S] cluster scaffold protein + 2 Hydrogen sulfide + 4 Fe2+ + 2 L-Methionine + 2 5'-Deoxyadenosine + 2 Oxidized [2Fe-2S] ferredoxin (R12424, EC 2.8.1.8). Catalysed by lipoyl synthase: lipA.

Glycine cleavage system (module M00621, partly present)
1) Glycine + Lipoylprotein <=> [Protein]-S8-aminomethyldihydrolipoyllysine + CO2 (R03425, EC 1.4.4.2). Catalysed by glycine cleavage system P protein (glycine dehydrogenase) subunit 1: gcvPA (PF049_12970).
2) [Protein]-S8-aminomethyldihydrolipoyllysine + Tetrahydrofolate <=> Dihydrolipoylprotein + 5,10-Methylenetetrahydrofolate + Ammonia (R04125, EC 2.1.2.10). Catalysed by glycine cleavage system T protein (aminomethyltransferase): gcvT (PF049_12980).
3) Dihydrolipoylprotein <=> Lipoylprotein. Dihydrolipoylprotein + NAD+ <=> Lipoylprotein + NADH + H+ (R03815, EC 1.8.1.4). Catalysed by dihydrolipoyl dehydrogenase: lpdA (PF049_09115), lpdA (PF049_10760).
4) From the substrate of step 2: Glycine + Tetrahydrofolate => Ammonia + 5,10-Methylenetetrahydrofolate. Glycine + Tetrahydrofolate + NAD+ <=> 5,10-Methylenetetrahydrofolate + Ammonia + CO2 + NADH + H+ (R01221, EC 1.4.1.27). Catalysed by glycine cleavage system P protein (glycine dehydrogenase) subunit 1: gcvPA; dihydrolipoyl dehydrogenase: lpdA; glycine cleavage system T protein (aminomethyltransferase): gcvT; glycine cleavage system H protein: gcvH (PF049_12975).

Further reactions
- Pyruvate + Thiamin diphosphate => 2-(alpha-Hydroxyethyl)thiamine diphosphate. Pyruvate + Thiamin diphosphate <=> 2-(alpha-Hydroxyethyl)thiamine diphosphate + CO2 (R00014, EC 1.2.4.1). Catalysed by pyruvate dehydrogenase E1 component subunit alpha: pdhA (PF049_09330).
- 2-(alpha-Hydroxyethyl)thiamine diphosphate + Enzyme N6-(lipoyl)lysine <=> [Dihydrolipoyllysine-residue acetyltransferase] S-acetyldihydrolipoyllysine + Thiamin diphosphate (R03270, EC 1.2.4.1). Catalysed by pyruvate dehydrogenase E1 component subunit alpha: pdhA.
- Enzyme N6-(dihydrolipoyl)lysine <=> Enzyme N6-(lipoyl)lysine. Enzyme N6-(dihydrolipoyl)lysine + NAD+ <=> Enzyme N6-(lipoyl)lysine + NADH + H+ (R07618, EC 1.8.1.4). Catalysed by dihydrolipoyl dehydrogenase: lpdA.
- [Dihydrolipoyllysine-residue succinyltransferase] S-glutaryldihydrolipoyllysine => Enzyme N6-(dihydrolipoyl)lysine + Glutaryl-CoA. Glutaryl-CoA + Enzyme N6-(dihydrolipoyl)lysine <=> CoA + [Dihydrolipoyllysine-residue succinyltransferase] S-glutaryldihydrolipoyllysine (R02571, EC 2.3.1.61). Catalysed by 2-oxoglutarate dehydrogenase E2 component (dihydrolipoamide succinyltransferase): odhB (PF049_10750).
- [Dihydrolipoyllysine-residue succinyltransferase] S-succinyldihydrolipoyllysine => Succinyl-CoA + Enzyme N6-(dihydrolipoyl)lysine. Succinyl-CoA + Enzyme N6-(dihydrolipoyl)lysine <=> CoA + [Dihydrolipoyllysine-residue succinyltransferase] S-succinyldihydrolipoyllysine (R02570, EC 2.3.1.61). Catalysed by 2-oxoglutarate dehydrogenase E2 component (dihydrolipoamide succinyltransferase): odhB.

Modules complete in this genome
- Lipoic acid biosynthesis, plants and bacteria, octanoyl-ACP => dihydrolipoyl-E2/H (M00881)
